Pathway: Fatty acid degradation - Dryobates pubescens (Downy woodpecker)
KEGG pathway dpub00071
Organism: Dryobates pubescens (Downy woodpecker) (Eukaryotes > Animals > Birds > other Telluraves)
Derived from the reference map by orthology, which does not show that the pathway is active here.
Class: Metabolism > Lipid metabolism

## beta-Oxidation (module M00087, complete in this genome)
1) Palmitoyl-CoA => trans-Hexadec-2-enoyl-CoA. Palmitoyl-CoA + FAD <=> trans-Hexadec-2-enoyl-CoA + FADH2 (R01279, EC 1.3.3.6, 1.3.8.7, 1.3.8.8). Catalysed by acyl-CoA oxidase: ACOX1 (104298018), ACOX3 (104307934); acyl-CoA dehydrogenase: ACADM (104309388); long-chain-acyl-CoA dehydrogenase: ACADL (104298416).
2) trans-Hexadec-2-enoyl-CoA <=> (S)-3-Hydroxyhexadecanoyl-CoA. (S)-3-Hydroxyhexadecanoyl-CoA <=> trans-Hexadec-2-enoyl-CoA + H2O (R04738, EC 4.2.1.17). Catalysed by enoyl-CoA hydratase / 3-hydroxyacyl-CoA dehydrogenase / 3,2-trans-enoyl-CoA isomerase: EHHADH (104305530); enoyl-CoA hydratase / long-chain 3-hydroxyacyl-CoA dehydrogenase: HADHA (104304364).
3) (S)-3-Hydroxyhexadecanoyl-CoA <=> 3-Oxopalmitoyl-CoA. (S)-3-Hydroxyhexadecanoyl-CoA + NAD+ <=> 3-Oxopalmitoyl-CoA + NADH + H+ (R04737, EC 1.1.1.211, 1.1.1.35). Catalysed by 3-hydroxyacyl-CoA dehydrogenase: HADH (104301798); enoyl-CoA hydratase / 3-hydroxyacyl-CoA dehydrogenase / 3,2-trans-enoyl-CoA isomerase: EHHADH; enoyl-CoA hydratase / long-chain 3-hydroxyacyl-CoA dehydrogenase: HADHA.
4) 3-Oxopalmitoyl-CoA <=> Tetradecanoyl-CoA + Acetyl-CoA. Tetradecanoyl-CoA + Acetyl-CoA <=> CoA + 3-Oxopalmitoyl-CoA (R03991, EC 2.3.1.16). Catalysed by acetyl-CoA acyltransferase: HADHB (104304357); acetyl-CoA acyltransferase 1: ACAA1 (104298978).
5) Tetradecanoyl-CoA => trans-Tetradec-2-enoyl-CoA. Tetradecanoyl-CoA + FAD <=> trans-Tetradec-2-enoyl-CoA + FADH2 (R03990, EC 1.3.3.6, 1.3.8.7, 1.3.8.8). Catalysed by acyl-CoA oxidase: ACOX1, ACOX3; acyl-CoA dehydrogenase: ACADM; long-chain-acyl-CoA dehydrogenase: ACADL.
6) trans-Tetradec-2-enoyl-CoA <=> (S)-3-Hydroxytetradecanoyl-CoA. (S)-3-Hydroxytetradecanoyl-CoA <=> trans-Tetradec-2-enoyl-CoA + H2O (R04740, EC 4.2.1.17). Catalysed by enoyl-CoA hydratase / 3-hydroxyacyl-CoA dehydrogenase / 3,2-trans-enoyl-CoA isomerase: EHHADH; enoyl-CoA hydratase / long-chain 3-hydroxyacyl-CoA dehydrogenase: HADHA.
7) (S)-3-Hydroxytetradecanoyl-CoA <=> 3-Oxotetradecanoyl-CoA. (S)-3-Hydroxytetradecanoyl-CoA + NAD+ <=> 3-Oxotetradecanoyl-CoA + NADH (R04739, EC 1.1.1.211, 1.1.1.35). Catalysed by 3-hydroxyacyl-CoA dehydrogenase: HADH; enoyl-CoA hydratase / 3-hydroxyacyl-CoA dehydrogenase / 3,2-trans-enoyl-CoA isomerase: EHHADH; enoyl-CoA hydratase / long-chain 3-hydroxyacyl-CoA dehydrogenase: HADHA.
8) 3-Oxotetradecanoyl-CoA <=> Lauroyl-CoA + Acetyl-CoA. Lauroyl-CoA + Acetyl-CoA <=> CoA + 3-Oxotetradecanoyl-CoA (R03858, EC 2.3.1.16). Catalysed by acetyl-CoA acyltransferase: HADHB; acetyl-CoA acyltransferase 1: ACAA1.
9) Lauroyl-CoA => 2-trans-Dodecenoyl-CoA. Lauroyl-CoA + FAD <=> 2-trans-Dodecenoyl-CoA + FADH2 (R03857, EC 1.3.3.6, 1.3.8.7, 1.3.8.8). Catalysed by acyl-CoA oxidase: ACOX1, ACOX3; acyl-CoA dehydrogenase: ACADM; long-chain-acyl-CoA dehydrogenase: ACADL.
10) 2-trans-Dodecenoyl-CoA <=> (S)-3-Hydroxydodecanoyl-CoA. (S)-3-Hydroxydodecanoyl-CoA <=> 2-trans-Dodecenoyl-CoA + H2O (R04170, EC 4.2.1.17). Catalysed by enoyl-CoA hydratase / 3-hydroxyacyl-CoA dehydrogenase / 3,2-trans-enoyl-CoA isomerase: EHHADH; enoyl-CoA hydratase / long-chain 3-hydroxyacyl-CoA dehydrogenase: HADHA.
11) (S)-3-Hydroxydodecanoyl-CoA <=> 3-Oxododecanoyl-CoA. (S)-3-Hydroxydodecanoyl-CoA + NAD+ <=> 3-Oxododecanoyl-CoA + NADH + H+ (R04741, EC 1.1.1.211, 1.1.1.35). Catalysed by 3-hydroxyacyl-CoA dehydrogenase: HADH; enoyl-CoA hydratase / 3-hydroxyacyl-CoA dehydrogenase / 3,2-trans-enoyl-CoA isomerase: EHHADH; enoyl-CoA hydratase / long-chain 3-hydroxyacyl-CoA dehydrogenase: HADHA.
12) 3-Oxododecanoyl-CoA <=> Decanoyl-CoA + Acetyl-CoA. Decanoyl-CoA + Acetyl-CoA <=> CoA + 3-Oxododecanoyl-CoA (R04742, EC 2.3.1.16). Catalysed by acetyl-CoA acyltransferase: HADHB; acetyl-CoA acyltransferase 1: ACAA1.
13) Decanoyl-CoA => trans-Dec-2-enoyl-CoA. Decanoyl-CoA + FAD <=> trans-Dec-2-enoyl-CoA + FADH2 (R04754, EC 1.3.3.6, 1.3.8.7, 1.3.8.8). Catalysed by acyl-CoA oxidase: ACOX1, ACOX3; acyl-CoA dehydrogenase: ACADM; long-chain-acyl-CoA dehydrogenase: ACADL.
14) trans-Dec-2-enoyl-CoA <=> (S)-Hydroxydecanoyl-CoA. (S)-Hydroxydecanoyl-CoA <=> trans-Dec-2-enoyl-CoA + H2O (R04744, EC 4.2.1.17). Catalysed by enoyl-CoA hydratase / 3-hydroxyacyl-CoA dehydrogenase / 3,2-trans-enoyl-CoA isomerase: EHHADH; enoyl-CoA hydratase / long-chain 3-hydroxyacyl-CoA dehydrogenase: HADHA.
15) (S)-Hydroxydecanoyl-CoA <=> 3-Oxodecanoyl-CoA. (S)-Hydroxydecanoyl-CoA + NAD+ <=> 3-Oxodecanoyl-CoA + NADH + H+ (R04743, EC 1.1.1.211, 1.1.1.35). Catalysed by 3-hydroxyacyl-CoA dehydrogenase: HADH; enoyl-CoA hydratase / 3-hydroxyacyl-CoA dehydrogenase / 3,2-trans-enoyl-CoA isomerase: EHHADH; enoyl-CoA hydratase / long-chain 3-hydroxyacyl-CoA dehydrogenase: HADHA.
16) 3-Oxodecanoyl-CoA <=> Octanoyl-CoA + Acetyl-CoA. Octanoyl-CoA + Acetyl-CoA <=> CoA + 3-Oxodecanoyl-CoA (R03778, EC 2.3.1.16). Catalysed by acetyl-CoA acyltransferase: HADHB; acetyl-CoA acyltransferase 1: ACAA1.
17) Octanoyl-CoA => trans-Oct-2-enoyl-CoA. Octanoyl-CoA + FAD <=> trans-Oct-2-enoyl-CoA + FADH2 (R03777, EC 1.3.3.6, 1.3.8.7, 1.3.8.8). Catalysed by acyl-CoA oxidase: ACOX1, ACOX3; acyl-CoA dehydrogenase: ACADM; long-chain-acyl-CoA dehydrogenase: ACADL.
18) trans-Oct-2-enoyl-CoA <=> (S)-3-Hydroxyoctanoyl-CoA. (S)-3-Hydroxyoctanoyl-CoA <=> trans-Oct-2-enoyl-CoA + H2O (R04746, EC 4.2.1.17). Catalysed by enoyl-CoA hydratase / 3-hydroxyacyl-CoA dehydrogenase / 3,2-trans-enoyl-CoA isomerase: EHHADH; enoyl-CoA hydratase / long-chain 3-hydroxyacyl-CoA dehydrogenase: HADHA.
19) (S)-3-Hydroxyoctanoyl-CoA <=> 3-Oxooctanoyl-CoA. (S)-3-Hydroxyoctanoyl-CoA + NAD+ <=> 3-Oxooctanoyl-CoA + NADH + H+ (R04745, EC 1.1.1.211, 1.1.1.35). Catalysed by 3-hydroxyacyl-CoA dehydrogenase: HADH; enoyl-CoA hydratase / 3-hydroxyacyl-CoA dehydrogenase / 3,2-trans-enoyl-CoA isomerase: EHHADH; enoyl-CoA hydratase / long-chain 3-hydroxyacyl-CoA dehydrogenase: HADHA.
20) 3-Oxooctanoyl-CoA <=> Hexanoyl-CoA + Acetyl-CoA. Hexanoyl-CoA + Acetyl-CoA <=> CoA + 3-Oxooctanoyl-CoA (R04747, EC 2.3.1.16). Catalysed by acetyl-CoA acyltransferase: HADHB; acetyl-CoA acyltransferase 1: ACAA1.
21) Hexanoyl-CoA => trans-Hex-2-enoyl-CoA. Hexanoyl-CoA + FAD <=> trans-Hex-2-enoyl-CoA + FADH2 (R04751, EC 1.3.3.6, 1.3.8.1, 1.3.8.5, 1.3.8.7, 1.3.8.8). Catalysed by acyl-CoA oxidase: ACOX1, ACOX3; butyryl-CoA dehydrogenase: ACADS (104309051); acyl-CoA dehydrogenase: ACADM; long-chain-acyl-CoA dehydrogenase: ACADL; short-chain 2-methylacyl-CoA dehydrogenase: ACADSB (104309153).
22) trans-Hex-2-enoyl-CoA <=> (S)-Hydroxyhexanoyl-CoA. (S)-Hydroxyhexanoyl-CoA <=> trans-Hex-2-enoyl-CoA + H2O (R04749, EC 4.2.1.17). Catalysed by enoyl-CoA hydratase / 3-hydroxyacyl-CoA dehydrogenase / 3,2-trans-enoyl-CoA isomerase: EHHADH; enoyl-CoA hydratase / long-chain 3-hydroxyacyl-CoA dehydrogenase: HADHA.
23) (S)-Hydroxyhexanoyl-CoA <=> 3-Oxohexanoyl-CoA. (S)-Hydroxyhexanoyl-CoA + NAD+ <=> 3-Oxohexanoyl-CoA + NADH + H+ (R04748, EC 1.1.1.211, 1.1.1.35). Catalysed by 3-hydroxyacyl-CoA dehydrogenase: HADH; enoyl-CoA hydratase / 3-hydroxyacyl-CoA dehydrogenase / 3,2-trans-enoyl-CoA isomerase: EHHADH; enoyl-CoA hydratase / long-chain 3-hydroxyacyl-CoA dehydrogenase: HADHA.
24) 3-Oxohexanoyl-CoA <=> Butanoyl-CoA + Acetyl-CoA. Acetyl-CoA + Butanoyl-CoA <=> CoA + 3-Oxohexanoyl-CoA (R01177, EC 2.3.1.16, 2.3.1.9). Catalysed by acetyl-CoA C-acetyltransferase: ACAT1 (104306319), ACAT2 (104307718); acetyl-CoA acyltransferase: HADHB; acetyl-CoA acyltransferase 1: ACAA1.
25) Butanoyl-CoA => Crotonoyl-CoA. Butanoyl-CoA + FAD <=> FADH2 + Crotonoyl-CoA (R01175, EC 1.3.3.6, 1.3.8.1, 1.3.8.7). Catalysed by acyl-CoA oxidase: ACOX1, ACOX3; butyryl-CoA dehydrogenase: ACADS; acyl-CoA dehydrogenase: ACADM; short-chain 2-methylacyl-CoA dehydrogenase: ACADSB.
26) Crotonoyl-CoA <=> (S)-3-Hydroxybutanoyl-CoA. (S)-3-Hydroxybutanoyl-CoA <=> Crotonoyl-CoA + H2O (R03026, EC 4.2.1.17). Catalysed by enoyl-CoA hydratase / 3-hydroxyacyl-CoA dehydrogenase / 3,2-trans-enoyl-CoA isomerase: EHHADH; enoyl-CoA hydratase / long-chain 3-hydroxyacyl-CoA dehydrogenase: HADHA.
27) (S)-3-Hydroxybutanoyl-CoA <=> Acetoacetyl-CoA. (S)-3-Hydroxybutanoyl-CoA + NAD+ <=> Acetoacetyl-CoA + NADH + H+ (R01975, EC 1.1.1.35). Catalysed by 3-hydroxyacyl-CoA dehydrogenase: HADH; enoyl-CoA hydratase / 3-hydroxyacyl-CoA dehydrogenase / 3,2-trans-enoyl-CoA isomerase: EHHADH.
28) Acetoacetyl-CoA <=> Acetyl-CoA. 2 Acetyl-CoA <=> CoA + Acetoacetyl-CoA (R00238, EC 2.3.1.16, 2.3.1.9). Catalysed by acetyl-CoA C-acetyltransferase: ACAT1, ACAT2; acetyl-CoA acyltransferase: HADHB; acetyl-CoA acyltransferase 1: ACAA1.

## Further reactions
* Hexadecanoic acid <=> Palmitoyl-CoA. ATP + Hexadecanoic acid + CoA <=> AMP + Palmitoyl-CoA + Diphosphate (R01280, EC 6.2.1.3). Catalysed by long-chain-fatty-acid---CoA ligase: ACSL6 (104297029), ACSL3 (104297641), ACSL4 (104299564), ACSL5 (104307121), ACSL1 (104309541); long-chain-fatty-acid---CoA ligase: ACSBG1 (104297728), ACSBG2 (104309488).
* L-Palmitoylcarnitine => Palmitoyl-CoA. Palmitoyl-CoA + L-Carnitine <=> CoA + L-Palmitoylcarnitine (R01923, EC 2.3.1.21). Catalysed by carnitine O-palmitoyltransferase 1, liver isoform: CPT1A (104299083); carnitine O-palmitoyltransferase 2: CPT2 (104307049); carnitine O-palmitoyltransferase 1, muscle isoform: CPT1B (104302602).
* cis,cis-3,6-Dodecadienoyl-CoA <=> trans,cis-Lauro-2,6-dienoyl-CoA (R04756, EC 5.3.3.8). Catalysed by enoyl-CoA hydratase / 3-hydroxyacyl-CoA dehydrogenase / 3,2-trans-enoyl-CoA isomerase: EHHADH; Delta3-Delta2-enoyl-CoA isomerase: ECI1 (104300278); Delta3-Delta2-enoyl-CoA isomerase: ECI2 (104303197).
* Primary alcohol <=> Aldehyde. Primary alcohol + NAD+ <=> Aldehyde + NADH + H+ (R00623, EC 1.1.1.1). Catalysed by S-(hydroxymethyl)glutathione dehydrogenase / alcohol dehydrogenase: ADH5 (104301107); alcohol dehydrogenase 1/7: 104305247, 104305250.
* Aldehyde <=> Fatty acid. Aldehyde + NAD+ + H2O <=> Fatty acid + NADH + H+ (R00631, EC 1.2.1.3). Catalysed by aldehyde dehydrogenase (NAD+): 104302807, ALDH3A2 (104302808), ALDH2 (104308419); aldehyde dehydrogenase family 9 member A1: ALDH9A1 (104301538); aldehyde dehydrogenase family 7 member A1: ALDH7A1 (104299619).
* Fatty acid => omega-Hydroxy fatty acid. Fatty acid + Oxygen + [Reduced NADPH---hemoprotein reductase] <=> omega-Hydroxy fatty acid + [Oxidized NADPH---hemoprotein reductase] + H2O (R01348, EC 1.14.14.80). Catalysed by long-chain fatty acid omega-monooxygenase: 104301814.

## Modules complete in this genome
* beta-Oxidation, acyl-CoA synthesis (M00086)
* beta-Oxidation (M00087)
